Organism: Zostera marina
Source: MapMan bin assignment (PLAZA 5.0)

Genes assigned to this bin (4):
Zosma04g06730, Zosma15g00050, Zosma748g00050, Zosma925g00060

MapMan bin: RNA biosynthesis > RNA polymerase II-dependent transcription > transcription co-activation > MEDIATOR complex > head module > component MED6
Identifier: 15.3.4.4.1.1
Parent bin: RNA biosynthesis > RNA polymerase II-dependent transcription > transcription co-activation > MEDIATOR complex > head module
